Organism: Solanum melongena
Source: EggplantCyc enzyme list, placed on PMN pathways by enzyme name (computationally predicted pathway/genome database)

Steps:
1. daphnetin + D-glucopyranose => daphnetin-8-glucoside + H2O (EC 2.4.1.-)
   no enzyme is linked to this step in the database
2. UDP-α-D-glucose + daphnetin => UDP + 4-O- β -D-glucosyl-daphnetin + H+ (EC 2.4.1.126)
   no enzyme is linked to this step in the database
3. S-adenosyl-L-methionine + daphnetin => S-adenosyl-L-homocysteine + 7-hydroxy-8-methoxycoumarin + H+ (EC 2.1.1.-)
   no enzyme is linked to this step in the database
4. UDP-α-D-glucose + daphnetin => UDP + 3-O-β-D-glucosyl-daphnetin + H+ (EC 2.4.1.91)
   enzyme: daphnetin 3-O-glucosyltransferase, encoded by SME2.5_03677.1_G00005.1, SME2.5_01361.1_G00006.1, SME2.5_01385.1_G00004.1

Genes (3): SME2.5_03677.1_G00005.1, SME2.5_01361.1_G00006.1, SME2.5_01385.1_G00004.1

The pathway described above is: daphnetin modification

Identifier: PWY-7055
Pathway class: Coumarins Biosynthesis
Linked pathways: daphnetin -> daphnin interconversion
Expected taxonomic range: Spermatophyta
Expected taxonomic range: Spermatophyta
References: PMID 18487633, 12480941, 10403826

Summary (from the reference record of this pathway):
Simple hydroxylated and methoxylated coumarins are widely distributed in plants as well as in microorganisms and animals. Contrary to that the more complex coumarins (e.g. bicoumarins) are often highly specific for certain plant families with only limited knowledge about their metabolic scope or physiological functions. Among the estimated 1000 natural occurring coumarins so far only a minority could be linked to metabolic activities in plants such as growth and development processes, or acting as peroxyl radical scavengers [PMID 12480941] and defense agents. Daphnetin (7,8-dihydroxycoumarin), the aglycone of daphnin, has been first isolated and characterized in Hydrangea macrophylla and later on shown to be present in other plant families as well (e.g. ). Daphnetin has been reported to undergo a variety of metabolic modifications. Besides position specific glycosylation in ring position 3 ([PMID 18487633]), 4 (), 7 () and 8 ( () daphnetin was also the exclusive substrate for a O-methyltransferase forming 7-hydroxy-8-methoxycoumarin (hydrangetin) ([PMID 12480941]). Interestingly, daphnetin had also been reported as a protein kinase inhibitor ([PMID 10403826]). The fact that its methoxylation modulated the kinase inhibition and as a result influenced cold acclimation and photosystem II excitation pressure in rye ([PMID 12480941]) has been discussed as a hormone-like signaling event () which has not been reported for coumarins before.
